Metabolic network rhea_STAAN of Staphylococcus aureus (strain N315): one group of reactions.

- phosphogluconate dehydrogenase (NADP(+)-dependent, decarboxylating): NADP(+) + 6-phospho-D-gluconate <=> NADPH + CO2 + D-ribulose 5-phosphate [generic compartment 1]. Genes: SA1342
- histidinol dehydrogenase: L-histidine + 2 NADH + 3 H(+) <=> L-histidinol + 2 NAD(+) + H2O [generic compartment 1]. Genes: SA2470
- L-lactate dehydrogenase: NADH + H(+) + pyruvate <=> NAD(+) + (S)-lactate [generic compartment 1]. Genes: SA0232 or SA2395
- shikimate dehydrogenase (NADP(+)): NADP(+) + shikimate <=> NADPH + H(+) + 3-dehydroshikimate [generic compartment 1]. Genes: SA1424
- 3-isopropylmalate dehydrogenase: NADH + CO2 + 4-methyl-2-oxopentanoate <=> NAD(+) + (2R,3S)-3-isopropylmalate [generic compartment 1]. Genes: SA1863
- ketol-acid reductoisomerase (NADP(+)): (2R,3R)-2,3-dihydroxy-3-methylpentanoate + NADP(+) <=> NADPH + H(+) + (S)-2-ethyl-2-hydroxy-3-oxobutanoate [generic compartment 1]. Genes: SA1861
- alcohol dehydrogenase: NADH + an aldehyde <=> NAD(+) + a primary alcohol [generic compartment 1]. Genes: SA0562
- alcohol dehydrogenase: a secondary alcohol + NAD(+) <=> NADH + a ketone [generic compartment 1]. Genes: SA0562
- 3-oxoacyl-[acyl-carrier-protein] reductase: a 3-oxoacyl-[ACP] + NADPH <=> a (3R)-hydroxyacyl-[ACP] + NADP(+) [generic compartment 1]. Genes: SA1074
- glycerol-3-phosphate dehydrogenase: sn-glycerol 3-phosphate + a quinone <=> a quinol + dihydroxyacetone phosphate [generic compartment 1]. Genes: SA1142
- malate dehydrogenase (quinone): (S)-malate + a quinone <=> oxaloacetate + a quinol [generic compartment 1]. Genes: SA2155 or SA2400
- ketol-acid reductoisomerase (NADP(+)): (2S)-2-acetolactate + NADPH + H(+) <=> NADP(+) + (2R)-2,3-dihydroxy-3-methylbutanoate [generic compartment 1]. Genes: SA1861
- IMP dehydrogenase: IMP + NAD(+) + H2O <=> XMP + NADH + H(+) [generic compartment 1]. Genes: SA0375
- choline dehydrogenase: AH2 + betaine aldehyde <=> A + choline [generic compartment 1]. Genes: SA2405
- isocitrate dehydrogenase (NADP(+)): NADP(+) + D-threo-isocitrate <=> 2-oxoglutarate + NADPH + CO2 [generic compartment 1]. Genes: SA1517
- diacetyl reductase [(S)-acetoin forming]: (S)-acetoin + NAD(+) <=> NADH + diacetyl + H(+) [generic compartment 1]. Genes: SA0122
- D-lactate dehydrogenase: NADH + H(+) + pyruvate <=> NAD(+) + (R)-lactate [generic compartment 1]. Genes: SA2312
- mannitol-1-phosphate 5-dehydrogenase: beta-D-fructose 6-phosphate + NADH + H(+) <=> D-mannitol 1-phosphate + NAD(+) [generic compartment 1]. Genes: SA1963
- glycerol-3-phosphate dehydrogenase [NAD(P)(+)]: NADH + H(+) + dihydroxyacetone phosphate <=> NAD(+) + sn-glycerol 3-phosphate [generic compartment 1]. Genes: SA1306
- glycerol-3-phosphate dehydrogenase [NAD(P)(+)]: NADP(+) + sn-glycerol 3-phosphate <=> NADPH + H(+) + dihydroxyacetone phosphate [generic compartment 1]. Genes: SA1306

Group: Oxidoreductases: acting on the CH-OH group of donors (EC 1.1)
